One subsystem of EMBL GEMs Desulfovibrio alaskensis G20, a genome-scale metabolic model of Desulfovibrio alaskensis G20: 96 reactions and 56 genes.
The model file names no subsystems; reactions are grouped by the subsystem or pathway that their identifiers have in BiGG, VMH, KEGG or MetaCyc, so a group may be only a fragment of its pathway.

- 2,3-diaminopropionate [periplasm] + H+ [periplasm] -> 2,3-diaminopropionate [cytosol] + H+ [cytosol]. 2,3-diaminopropionate transport in via proton symport, no gene assigned.
- 2-Acyl-sn-glycero-3-phosphoglycerol (n-C12:0) [periplasm] -> 2-Acyl-sn-glycero-3-phosphoglycerol (n-C12:0) [cytosol]. 2-Acyl-sn-glycero-3-phosphoglycerol (n-C12:0) transporter via facilitated diffusion (periplasm), no gene assigned.
- H+ [periplasm] + 3-Methylbutanoic acid [periplasm] -> H+ [cytosol] + 3-Methylbutanoic acid [cytosol]. H+/Isovalerate symport (periplasm), encoded by WP_011366728.1.
- Sodium [periplasm] + 3-Methylbutanoic acid [periplasm] -> Sodium [cytosol] + 3-Methylbutanoic acid [cytosol]. Na+/Isovalerate symport (periplasm), encoded by WP_011366728.1.
- H+ [periplasm] + 4-Hydroxyphenylacetate [periplasm] -> H+ [cytosol] + 4-Hydroxyphenylacetate [cytosol]. 4 hydroxyphenylacetate transport in via proton symport periplasm, encoded by WP_011369053.1.
- Acetate [periplasm] + H+ [periplasm] <-> Acetate [cytosol] + H+ [cytosol]. Acetate reversible transport via proton symport (periplasm), encoded by WP_011366728.1.
- Acetate [periplasm] + Sodium [periplasm] <-> Acetate [cytosol] + Sodium [cytosol]. Na+/Acetate symport (periplasm), encoded by WP_011366728.1.
- ATP [cytosol] + H2O [cytosol] + D-Alanyl-D-alanine [periplasm] -> ADP [cytosol] + D-Alanyl-D-alanine [cytosol] + H+ [cytosol] + Phosphate [cytosol]. D-alanyl-D-alanine (DalaDala) transport via ABC system (periplasm), encoded by WP_011366420.1 and WP_011367202.1 and WP_011367203.1 and WP_011367204.1 and WP_011367205.1.
- Arsenite [cytosol] + Sodium [periplasm] -> Sodium [cytosol] + Arsenite [periplasm]. Arsenite transporter via sodium antiport (periplasm), encoded by WP_011368601.1.
- Butyrate (n-C4:0) [periplasm] + H+ [periplasm] <-> Butyrate (n-C4:0) [cytosol] + H+ [cytosol]. Butyrate transport via proton symport, reversible (periplasm), encoded by WP_011366728.1.
- Butyrate (n-C4:0) [periplasm] + Sodium [periplasm] -> Butyrate (n-C4:0) [cytosol] + Sodium [cytosol]. Butyrate transport via sodium symport (periplasm), encoded by WP_011366728.1.
- ATP [cytosol] + H2O [cytosol] + Cys-Gly [periplasm] -> ADP [cytosol] + Cys-Gly [cytosol] + H+ [cytosol] + Phosphate [cytosol]. L-Cysteinylglycine (Cys-Gly) transport via ABC system (periplasm), encoded by WP_011366420.1 and WP_011367202.1 and WP_011367203.1 and WP_011367204.1 and WP_011367205.1.
- Choline [periplasm] + H+ [periplasm] -> Choline [cytosol] + H+ [cytosol]. Choline transport via proton symport (periplasm), encoded by WP_011369034.1.
- CO2 [periplasm] <-> CO2 [cytosol]. CO2 transporter via diffusion (periplasm), spontaneous (no gene).
- ATP [cytosol] + H2O [cytosol] + Cu2+ [periplasm] -> ADP [cytosol] + Cu2+ [cytosol] + H+ [cytosol] + Phosphate [cytosol]. Copper transport via ABC system (periplasm) (EC 3.6.3.4), encoded by WP_011366620.1.
- D-Alanine [periplasm] + H+ [periplasm] -> D-Alanine [cytosol] + H+ [cytosol]. D-alanine transport in via proton symport (periplasm), no gene assigned.
- 2-Dehydro-3-deoxy-D-gluconate [periplasm] + H+ [periplasm] <-> 2-Dehydro-3-deoxy-D-gluconate [cytosol] + H+ [cytosol]. 2-dehydro-3-deoxy-D-gluconate transport via proton symport, reversible (periplasm), encoded by WP_011366302.1.
- Ethanol [periplasm] <-> Ethanol [cytosol]. Ethanol reversible transport via diffusion (periplasm), spontaneous (no gene).
- ATP [cytosol] + Enterochelin [cytosol] + H2O [cytosol] -> ADP [cytosol] + H+ [cytosol] + Phosphate [cytosol] + Enterochelin [periplasm]. Enterochelin transport2 via ABC system periplasm, encoded by WP_081428092.1.
- ATP [cytosol] + H2O [cytosol] + Sn-Glycero-3-phosphoethanolamine [periplasm] -> ADP [cytosol] + Sn-Glycero-3-phosphoethanolamine [cytosol] + H+ [cytosol] + Phosphate [cytosol]. Sn-glycerol-3-phosphoethanolamine transport via ABC system (periplasm), no gene assigned.
- ATP [cytosol] + H2O [cytosol] + D-Glucose [periplasm] -> ADP [cytosol] + D-Glucose [cytosol] + H+ [cytosol] + Phosphate [cytosol]. D-glucose transport via ABC system (periplasm) (EC 3.6.3.17), encoded by WP_011369323.1 and WP_011369324.1 and WP_011369325.1 and WP_011369326.1.
- D-Glucuronate [periplasm] + H+ [periplasm] <-> D-Glucuronate [cytosol] + H+ [cytosol]. D-glucuronate transport via proton symport, reversible (periplasm), encoded by WP_011366302.1.
- ATP [cytosol] + H2O [cytosol] + L-Glutamine [periplasm] -> ADP [cytosol] + L-Glutamine [cytosol] + H+ [cytosol] + Phosphate [cytosol]. L-glutamine transport via ABC system (periplasm) (EC 3.6.3.21), encoded by (WP_011367360.1 and WP_011369050.1) or (WP_011366328.1 and WP_011366329.1 and WP_011366330.1) or (WP_011366329.1 and WP_011366330.1 and WP_011368578.1).
- Glycolate [periplasm] + H+ [periplasm] <-> Glycolate [cytosol] + H+ [cytosol]. Glycolate transport via proton symport, reversible (periplasm), encoded by WP_011368981.1.
- H2O [periplasm] <-> H2O [cytosol]. H2O transport via diffusion (periplasm), spontaneous (no gene).
- H+ [periplasm] + Hexanoate (n-C6:0) [periplasm] <-> H+ [cytosol] + Hexanoate (n-C6:0) [cytosol]. Hexanoate transport via proton symport, reversible (periplasm), no gene assigned.
- ATP [cytosol] + H2O [cytosol] + L-Histidine [periplasm] -> ADP [cytosol] + H+ [cytosol] + L-Histidine [cytosol] + Phosphate [cytosol]. L-histidine transport via ABC system (periplasm) (EC 3.6.3.21), encoded by WP_011367360.1 and WP_011369050.1.
- ATP [cytosol] + H2O [cytosol] + L-Isoleucine [periplasm] -> ADP [cytosol] + H+ [cytosol] + L-Isoleucine [cytosol] + Phosphate [cytosol]. L-isoleucine transport via ABC system (periplasm), encoded by WP_011366409.1 and WP_011366716.1 and WP_011366717.1 and WP_011366719.1 and WP_011366720.1.
- ATP [cytosol] + H2O [cytosol] + KDO(2)-lipid IV(A) [cytosol] -> ADP [cytosol] + H+ [cytosol] + Phosphate [cytosol] + KDO(2)-lipid IV(A) [periplasm]. KDO(2)-lipid IV A transport via ABC system (periplasm), encoded by WP_011367872.1 or WP_081428092.1.
- ATP [cytosol] + H2O [cytosol] + L-Leucine [periplasm] -> ADP [cytosol] + H+ [cytosol] + L-Leucine [cytosol] + Phosphate [cytosol]. L-leucine transport via ABC system (periplasm), encoded by (WP_011366409.1 and WP_011366716.1 and WP_011366717.1 and WP_011366719.1) or (WP_011366409.1 and WP_011366716.1 and WP_011366717.1 and WP_011366719.1 and WP_011366720.1).
- Methanol [periplasm] <-> Methanol [cytosol]. Methanol reversible transport via diffusion (periplasm), spontaneous (no gene).
- Nitrogen [periplasm] <-> Nitrogen [cytosol]. Nitrogen exchange, diffusion (periplasm), no gene assigned.
- H+ [periplasm] + Nitrate [periplasm] -> H+ [cytosol] + Nitrate [cytosol]. Nitrate transport in via proton symport (periplasm), no gene assigned.
- ATP [cytosol] + H2O [cytosol] + 1,2-didodecanoyl-sn-glycerol 3-phosphate [cytosol] -> ADP [cytosol] + H+ [cytosol] + Phosphate [cytosol] + 1,2-didodecanoyl-sn-glycerol 3-phosphate [periplasm]. Phosphatidate transport via ABC system (n-C12:0, periplasm), encoded by WP_011367872.1 or WP_081428092.1.
- ATP [cytosol] + H2O [cytosol] + 1,2-ditetradecanoyl-sn-glycerol 3-phosphate [cytosol] -> ADP [cytosol] + H+ [cytosol] + Phosphate [cytosol] + 1,2-ditetradecanoyl-sn-glycerol 3-phosphate [periplasm]. Phosphatidate transport via ABC system (n-C14:0, periplasm), encoded by WP_011367872.1 or WP_081428092.1.
- ATP [cytosol] + H2O [cytosol] + 1,2-ditetradec-7-enoyl-sn-glycerol 3-phosphate [cytosol] -> ADP [cytosol] + H+ [cytosol] + Phosphate [cytosol] + 1,2-ditetradec-7-enoyl-sn-glycerol 3-phosphate [periplasm]. Phosphatidate transport via ABC system (n-C14:1, periplasm), encoded by WP_011367872.1 or WP_081428092.1.
- ATP [cytosol] + H2O [cytosol] + 1,2-dihexadecanoyl-sn-glycerol 3-phosphate [cytosol] -> ADP [cytosol] + H+ [cytosol] + Phosphate [cytosol] + 1,2-dihexadecanoyl-sn-glycerol 3-phosphate [periplasm]. Phosphatidate transport via ABC system (n-C16:0, periplasm), encoded by WP_011367872.1 or WP_081428092.1.
- ATP [cytosol] + H2O [cytosol] + 1,2-dihexadec-9-enoyl-sn-glycerol 3-phosphate [cytosol] -> ADP [cytosol] + H+ [cytosol] + Phosphate [cytosol] + 1,2-dihexadec-9-enoyl-sn-glycerol 3-phosphate [periplasm]. Phosphatidate transport via ABC system (n-C16:1, periplasm), encoded by WP_011367872.1 or WP_081428092.1.
- ATP [cytosol] + H2O [cytosol] + 1,2-dioctadecanoyl-sn-glycerol 3-phosphate [cytosol] -> ADP [cytosol] + H+ [cytosol] + Phosphate [cytosol] + 1,2-dioctadecanoyl-sn-glycerol 3-phosphate [periplasm]. Phosphatidate transport via ABC system (n-C18:0, periplasm), encoded by WP_011367872.1 or WP_081428092.1.
- ATP [cytosol] + H2O [cytosol] + 1,2-dioctadec-11-enoyl-sn-glycerol 3-phosphate [cytosol] -> ADP [cytosol] + H+ [cytosol] + Phosphate [cytosol] + 1,2-dioctadec-11-enoyl-sn-glycerol 3-phosphate [periplasm]. Phosphatidate transport via ABC system (n-C18:1, periplasm), encoded by WP_011367872.1 or WP_081428092.1.
- ATP [cytosol] + H2O [cytosol] + Phosphatidylethanolamine (didodecanoyl, n-C12:0) [cytosol] -> ADP [cytosol] + H+ [cytosol] + Phosphate [cytosol] + Phosphatidylethanolamine (didodecanoyl, n-C12:0) [periplasm]. Phosphatidylethanolamine transport via ABC system (n-C12:0, periplasm), encoded by WP_011366804.1 or WP_011367872.1 or WP_081428092.1.
- ATP [cytosol] + H2O [cytosol] + Phosphatidylethanolamine (ditetradecanoyl, n-C14:0) [cytosol] -> ADP [cytosol] + H+ [cytosol] + Phosphate [cytosol] + Phosphatidylethanolamine (ditetradecanoyl, n-C14:0) [periplasm]. Phosphatidylethanolamine transport via ABC system (n-C14:0, periplasm), encoded by WP_011367872.1 or WP_081428092.1.
- ATP [cytosol] + H2O [cytosol] + Phosphatidylethanolamine (ditetradec-7-enoyl, n-C14:1) [cytosol] -> ADP [cytosol] + H+ [cytosol] + Phosphate [cytosol] + Phosphatidylethanolamine (ditetradec-7-enoyl, n-C14:1) [periplasm]. Phosphatidylethanolamine transport via ABC system (n-C14:1, periplasm), encoded by WP_011367872.1 or WP_081428092.1.
- ATP [cytosol] + H2O [cytosol] + Phosphatidylethanolamine (dihexadecanoyl, n-C16:0) [cytosol] -> ADP [cytosol] + H+ [cytosol] + Phosphate [cytosol] + Phosphatidylethanolamine (dihexadecanoyl, n-C16:0) [periplasm]. Phosphatidylethanolamine transport via ABC system (n-C16:0, periplasm), encoded by WP_011366804.1 or WP_011367872.1 or WP_081428092.1.
- ATP [cytosol] + H2O [cytosol] + Phosphatidylethanolamine (dihexadec-9enoyl, n-C16:1) [cytosol] -> ADP [cytosol] + H+ [cytosol] + Phosphate [cytosol] + Phosphatidylethanolamine (dihexadec-9enoyl, n-C16:1) [periplasm]. Phosphatidylethanolamine transport via ABC system (n-C16:1, periplasm), encoded by WP_011366804.1 or WP_011367872.1 or WP_081428092.1.
- ATP [cytosol] + H2O [cytosol] + Phosphatidylethanolamine (dioctadecanoyl, n-C18:0) [cytosol] -> ADP [cytosol] + H+ [cytosol] + Phosphate [cytosol] + Phosphatidylethanolamine (dioctadecanoyl, n-C18:0) [periplasm]. Phosphatidylethanolamine transport via ABC system (n-C18:0, periplasm), encoded by WP_011366804.1 or WP_011367872.1 or WP_081428092.1.
- ATP [cytosol] + H2O [cytosol] + Phosphatidylethanolamine (dioctadec-11-enoyl, n-C18:1) [cytosol] -> ADP [cytosol] + H+ [cytosol] + Phosphate [cytosol] + Phosphatidylethanolamine (dioctadec-11-enoyl, n-C18:1) [periplasm]. Phosphatidylethanolamine transport via ABC system (n-C18:1, periplasm), encoded by WP_011366804.1 or WP_011367872.1 or WP_081428092.1.
- ATP [cytosol] + H2O [cytosol] + Phosphatidylglycerol (didodecanoyl, n-C12:0) [cytosol] -> ADP [cytosol] + H+ [cytosol] + Phosphate [cytosol] + Phosphatidylglycerol (didodecanoyl, n-C12:0) [periplasm]. Phosphatidylglycerol transport via ABC system (n-C12:0, periplasm), encoded by WP_011367872.1 or WP_081428092.1.
- ATP [cytosol] + H2O [cytosol] + Phosphatidylglycerol (ditetradecanoyl, n-C14:0) [cytosol] -> ADP [cytosol] + H+ [cytosol] + Phosphate [cytosol] + Phosphatidylglycerol (ditetradecanoyl, n-C14:0) [periplasm]. Phosphatidylglycerol transport via ABC system (n-C14:0, periplasm), encoded by WP_011367872.1 or WP_081428092.1.
- ATP [cytosol] + H2O [cytosol] + Phosphatidylglycerol (ditetradec-7-enoyl, n-C14:1) [cytosol] -> ADP [cytosol] + H+ [cytosol] + Phosphate [cytosol] + Phosphatidylglycerol (ditetradec-7-enoyl, n-C14:1) [periplasm]. Phosphatidylglycerol transport via ABC system (n-C14:1, periplasm), encoded by WP_011367872.1 or WP_081428092.1.
- ATP [cytosol] + H2O [cytosol] + Phosphatidylglycerol (dihexadecanoyl, n-C16:0) [cytosol] -> ADP [cytosol] + H+ [cytosol] + Phosphate [cytosol] + Phosphatidylglycerol (dihexadecanoyl, n-C16:0) [periplasm]. Phosphatidylglycerol transport via ABC system (n-C16:0, periplasm), encoded by WP_011367872.1 or WP_081428092.1.
- ATP [cytosol] + H2O [cytosol] + Phosphatidylglycerol (dihexadec-9-enoyl, n-C16:1) [cytosol] -> ADP [cytosol] + H+ [cytosol] + Phosphate [cytosol] + Phosphatidylglycerol (dihexadec-9-enoyl, n-C16:1) [periplasm]. Phosphatidylglycerol transport via ABC system (n-C16:1, periplasm), encoded by WP_011367872.1 or WP_081428092.1.
- ATP [cytosol] + H2O [cytosol] + Phosphatidylglycerol (dioctadecanoyl, n-C18:0) [cytosol] -> ADP [cytosol] + H+ [cytosol] + Phosphate [cytosol] + Phosphatidylglycerol (dioctadecanoyl, n-C18:0) [periplasm]. Phosphatidylglycerol transport via ABC system (n-C18:0, periplasm), encoded by WP_011367872.1 or WP_081428092.1.
- ATP [cytosol] + H2O [cytosol] + Phosphatidylglycerol (dioctadec-11-enoyl, n-C18:1) [cytosol] -> ADP [cytosol] + H+ [cytosol] + Phosphate [cytosol] + Phosphatidylglycerol (dioctadec-11-enoyl, n-C18:1) [periplasm]. Phosphatidylglycerol transport via ABC system (n-C18:1, periplasm), encoded by WP_011367872.1 or WP_081428092.1.
- ATP [cytosol] + H2O [cytosol] + Phosphatidylglycerophosphate (didodecanoyl, n-C12:0) [cytosol] -> ADP [cytosol] + H+ [cytosol] + Phosphate [cytosol] + Phosphatidylglycerophosphate (didodecanoyl, n-C12:0) [periplasm]. Phosphatidylglycerophosphate transport via ABC system (n-C12:0, periplasm), encoded by WP_011366804.1 or WP_011367872.1 or WP_081428092.1.
- ATP [cytosol] + H2O [cytosol] + Phosphatidylglycerophosphate (ditetradecanoyl, n-C14:0) [cytosol] -> ADP [cytosol] + H+ [cytosol] + Phosphate [cytosol] + Phosphatidylglycerophosphate (ditetradecanoyl, n-C14:0) [periplasm]. Phosphatidylglycerophosphate transport via ABC system (n-C14:0, periplasm), encoded by WP_011367872.1 or WP_081428092.1.
- ATP [cytosol] + H2O [cytosol] + Phosphatidylglycerophosphate (ditetradec-7-enoyl, n-C14:1) [cytosol] -> ADP [cytosol] + H+ [cytosol] + Phosphate [cytosol] + Phosphatidylglycerophosphate (ditetradec-7-enoyl, n-C14:1) [periplasm]. Phosphatidylglycerophosphate transport via ABC system (n-C14:1, periplasm), encoded by WP_011367872.1 or WP_081428092.1.
- ATP [cytosol] + H2O [cytosol] + Phosphatidylglycerophosphate (dihexadecanoyl, n-C16:0) [cytosol] -> ADP [cytosol] + H+ [cytosol] + Phosphate [cytosol] + Phosphatidylglycerophosphate (dihexadecanoyl, n-C16:0) [periplasm]. Phosphatidylglycerophosphate transport via ABC system (n-C16:0, periplasm), encoded by WP_011366804.1 or WP_011367872.1 or WP_081428092.1.
- ATP [cytosol] + H2O [cytosol] + Phosphatidylglycerophosphate (dihexadec-9-enoyl, n-C16:1) [cytosol] -> ADP [cytosol] + H+ [cytosol] + Phosphate [cytosol] + Phosphatidylglycerophosphate (dihexadec-9-enoyl, n-C16:1) [periplasm]. Phosphatidylglycerophosphate transport via ABC system (n-C16:1, periplasm), encoded by WP_011366804.1 or WP_011367872.1 or WP_081428092.1.
- ATP [cytosol] + H2O [cytosol] + Phosphatidylglycerophosphate (dioctadecanoyl, n-C18:0) [cytosol] -> ADP [cytosol] + H+ [cytosol] + Phosphate [cytosol] + Phosphatidylglycerophosphate (dioctadecanoyl, n-C18:0) [periplasm]. Phosphatidylglycerophosphate transport via ABC system (n-C18:0, periplasm), encoded by WP_011366804.1 or WP_011367872.1 or WP_081428092.1.
- ATP [cytosol] + H2O [cytosol] + Phosphatidylglycerophosphate (dioctadec-11-enoyl, n-C18:1) [cytosol] -> ADP [cytosol] + H+ [cytosol] + Phosphate [cytosol] + Phosphatidylglycerophosphate (dioctadec-11-enoyl, n-C18:1) [periplasm]. Phosphatidylglycerophosphate transport via ABC system (n-C18:1, periplasm), encoded by WP_011366804.1 or WP_011367872.1 or WP_081428092.1.
- Sodium [periplasm] + (R)-Pantothenate [periplasm] -> Sodium [cytosol] + (R)-Pantothenate [cytosol]. Pantothenate sodium symporter (periplasm), encoded by WP_011369048.1.
- H+ [periplasm] + Propionate (n-C3:0) [periplasm] -> H+ [cytosol] + Propionate (n-C3:0) [cytosol]. H+/Propionate symporter (periplasm), encoded by WP_011366728.1.
- Sodium [periplasm] + Propionate (n-C3:0) [periplasm] -> Sodium [cytosol] + Propionate (n-C3:0) [cytosol]. Na+/Propionate symporter (periplasm), encoded by WP_011366728.1.
- H+ [periplasm] + 1-Propanol [periplasm] -> H+ [cytosol] + 1-Propanol [cytosol]. Propanol transport in via proton symport (periplasm), no gene assigned.
- ATP [cytosol] + H2O [cytosol] + L-Prolinylglycine [periplasm] -> ADP [cytosol] + H+ [cytosol] + Phosphate [cytosol] + L-Prolinylglycine [cytosol]. L-Prolinylglycine (Pro-Gly) transport via ABC system (periplasm), encoded by WP_011366420.1 and WP_011367202.1 and WP_011367203.1 and WP_011367204.1 and WP_011367205.1.
- ATP [cytosol] + H2O [cytosol] + Putrescine [periplasm] -> ADP [cytosol] + H+ [cytosol] + Phosphate [cytosol] + Putrescine [cytosol]. Putrescine transport via ABC system (periplasm) (EC 3.6.3.31), encoded by WP_011369334.1 and WP_011369335.1 and WP_011369336.1 and WP_011369337.1.
- H+ [periplasm] + Pyruvate [periplasm] <-> H+ [cytosol] + Pyruvate [cytosol]. Pyruvate reversible transport via proton symport (periplasm), encoded by WP_011366728.1.
- Sodium [periplasm] + Pyruvate [periplasm] -> Sodium [cytosol] + Pyruvate [cytosol]. Pyruvate transport via sodium symport, encoded by WP_011366728.1.
- ATP [cytosol] + H2O [cytosol] + D-Ribose [periplasm] -> ADP [cytosol] + H+ [cytosol] + Phosphate [cytosol] + D-Ribose [cytosol]. D-ribose transport via ABC system (periplasm) (EC 3.6.3.17), encoded by WP_011367474.1.
- ATP [cytosol] + H2O [cytosol] + Salmochelin-S4 [cytosol] -> ADP [cytosol] + H+ [cytosol] + Phosphate [cytosol] + Salmochelin-S4 [periplasm]. Salmochelin S4 transport via ABC system periplasm, encoded by WP_081428092.1.
- Salmochelin-SX [periplasm] <-> Salmochelin-SX [cytosol]. Salmochelin SX facilitated transport periplasm, no gene assigned.
- ATP [cytosol] + H2O [cytosol] + L-Threonine [periplasm] -> ADP [cytosol] + H+ [cytosol] + Phosphate [cytosol] + L-Threonine [cytosol]. L-threonine transport via ABC system (periplasm), encoded by WP_011366409.1 and WP_011366716.1 and WP_011366717.1 and WP_011366719.1 and WP_011366720.1.
- H+ [periplasm] + L-Tyrosine [periplasm] <-> H+ [cytosol] + L-Tyrosine [cytosol]. L-tyrosine reversible transport via proton symport (periplasm), encoded by WP_011369030.1.
- ATP [cytosol] + H2O [cytosol] + L-Valine [periplasm] -> ADP [cytosol] + H+ [cytosol] + Phosphate [cytosol] + L-Valine [cytosol]. L-valine transport via ABC system (periplasm), encoded by WP_011366409.1 and WP_011366716.1 and WP_011366717.1 and WP_011366719.1 and WP_011366720.1.
- ATP [cytosol] + H2O [cytosol] + L-Arginine [periplasm] -> ADP [cytosol] + L-Arginine [cytosol] + H+ [cytosol] + Phosphate [cytosol]. L-arginine transport via ABC system (periplasm) (EC 3.6.3.21), encoded by WP_011367360.1 and WP_011369050.1.
- Agmatine [cytosol] + L-Arginine [periplasm] <-> L-Arginine [cytosol] + Agmatine [periplasm]. Arginine/agmatine antiport (periplasm), no gene assigned.
- L-Arginine [cytosol] + H+ [periplasm] -> H+ [cytosol] + L-Arginine [periplasm]. L-arginine transport out via proton antiport (cytoplasm to periplasm), encoded by WP_011369173.1.
- H+ [periplasm] + Arsenate [periplasm] <-> Arsenate [cytosol] + H+ [cytosol]. Arsenate reversible transport via symport (periplasm), no gene assigned.
- Arsenate [cytosol] + Sodium [periplasm] -> Sodium [cytosol] + Arsenate [periplasm]. Arsenate transporter via sodium antiport (periplasm), encoded by WP_011368601.1.
- Cadmium [cytosol] + H+ [periplasm] + Potassium [periplasm] -> H+ [cytosol] + Potassium [cytosol] + Cadmium [periplasm]. Cadmium (Cd+2) transport out via proton antiport (periplasm), encoded by WP_011367007.1 and WP_011367008.1 and WP_011367011.1 and WP_011367475.1.
- Potassium [cytosol] + Ammonium [periplasm] -> Ammonium [cytosol] + Potassium [periplasm]. Ammonium transport out via K+ antiport (periplasm), encoded by WP_011368190.1.
- Co2+ [cytosol] + H+ [periplasm] + Potassium [periplasm] -> H+ [cytosol] + Potassium [cytosol] + Co2+ [periplasm]. Cobalt transport out via proton antiporter (periplasm), encoded by WP_011367007.1 and WP_011367008.1 and WP_011367011.1 and WP_011367475.1.
- Fe2+ [cytosol] + H+ [periplasm] + Potassium [periplasm] -> H+ [cytosol] + Potassium [cytosol] + Fe2+ [periplasm]. Iron(II) transport out via antiport (periplasm), encoded by WP_011367007.1 and WP_011367008.1 and WP_011367011.1 and WP_011367475.1.
- Nickel [cytosol] + H+ [periplasm] + Potassium [periplasm] -> H+ [cytosol] + Potassium [cytosol] + Nickel [periplasm]. Nickel transport out via antiport (periplasm), encoded by WP_011367007.1 and WP_011367008.1 and WP_011367011.1 and WP_011367475.1.
- Zinc [cytosol] + H+ [periplasm] + Potassium [periplasm] -> H+ [cytosol] + Potassium [cytosol] + Zinc [periplasm]. Zinc transport out via antiport (periplasm), encoded by WP_011367007.1 and WP_011367008.1 and WP_011367011.1 and WP_011367475.1.
- ATP [cytosol] + H2O [cytosol] + L-Cysteine [periplasm] -> ADP [cytosol] + L-Cysteine [cytosol] + H+ [cytosol] + Phosphate [cytosol]. L-cysteine uptake via ABC system (periplasm) (EC 3.6.3.21), encoded by WP_011366347.1 and WP_011367278.1 and WP_011368186.1.
- L-Cysteine [cytosol] -> L-Cysteine [periplasm]. L-cysteine export via facilitated transport, encoded by WP_011366648.1 or WP_081428139.1.
- H+ [periplasm] + D Arabinose [periplasm] -> H+ [cytosol] + D Arabinose [cytosol]. D-arabinose transport via proton symport (periplasm), no gene assigned.
- H+ [periplasm] + D Arabinose [cytosol] -> H+ [cytosol] + D Arabinose [periplasm]. D-arabinose transport via proton antiport (periplasm), encoded by WP_011369321.1.
- ATP [cytosol] + Reduced glutathione [cytosol] + H2O [cytosol] -> ADP [cytosol] + H+ [cytosol] + Phosphate [cytosol] + Reduced glutathione [periplasm]. Glutathione export via ABC system (cytoplasm to periplasm), no gene assigned.
- ATP [cytosol] + H2O [cytosol] + Reduced glutathione [periplasm] -> ADP [cytosol] + Reduced glutathione [cytosol] + H+ [cytosol] + Phosphate [cytosol]. Reduced glutathione via ABC system (periplasm), encoded by WP_011366580.1 and WP_011368431.1 and WP_011368432.1 and WP_081428148.1.
- ATP [cytosol] + H2O [cytosol] + L-Lysine [periplasm] -> ADP [cytosol] + H+ [cytosol] + L-Lysine [cytosol] + Phosphate [cytosol]. L-lysine transport via ABC system (periplasm) (EC 3.6.3.21), encoded by WP_011367360.1 and WP_011369050.1.
- L-Lysine [cytosol] + H+ [periplasm] -> H+ [cytosol] + L-Lysine [periplasm]. L-lysine transport out via proton antiport (cytoplasm to periplasm), encoded by WP_011367362.1 or WP_011369173.1.
- ATP [cytosol] + H2O [cytosol] + Spermidine [periplasm] -> ADP [cytosol] + H+ [cytosol] + Phosphate [cytosol] + Spermidine [cytosol]. Spermidine transport via ABC system (periplasm) (EC 3.6.3.31), encoded by WP_011369334.1 and WP_011369335.1 and WP_011369336.1 and WP_011369337.1.
- Spermidine [cytosol] + H+ [periplasm] -> H+ [cytosol] + Spermidine [periplasm]. Spermidine transport out via proton antiport (periplasm), encoded by WP_011368273.1 and WP_011368274.1.

Subsystem: Transport, Inner Membrane